Organism: Shimia gijangensis. Proteins placed by automatic annotation (unreviewed entries).

Member: 3-hydroxyisobutyrate dehydrogenase (EC 1.1.1.31). Genes: SAMN05444000_103245 (A0A1M6EME4)
  3-hydroxy-2-methylpropanoate + NAD(+) = 2-methyl-3-oxopropanoate + NADH + H(+) [RHEA:17681]

Pathway: L-valine degradation (amino-acid degradation) in Shimia gijangensis.
